Protein modification > phosphorylation > TKL protein kinase superfamily > protein kinase (Extensin)
Digitaria exilis, MapMan bin assignment (PLAZA 5.0)

Identifier: 18.4.1.18
Parent bin: Protein modification > phosphorylation > TKL protein kinase superfamily

Genes assigned to this bin (5):
- Dexi3A01G0024740
- Dexi5A01G0024870
- Dexi5B01G0025090
- Dexi7B01G0012800
- Dexi7A01G0012170
